Organism: Brassica oleracea
Source: MapMan bin assignment (PLAZA 5.0)

Genes assigned to this bin (2):
- BolC7t44966H
- BolC9t53705H

MapMan bin: RNA processing > mRNA silencing > miRNA pathway > DCL1-HYL1 miRNA biogenesis complex > component TOUGH
Identifier: 16.9.2.1.4
Parent bin: RNA processing > mRNA silencing > miRNA pathway > DCL1-HYL1 miRNA biogenesis complex
